Protein biosynthesis > organelle machinery > translation termination > peptide chain release factor (PrfB)
Allium sativum, MapMan bin assignment (PLAZA 5.0)

Identifier: 17.7.5.2
Parent bin: Protein biosynthesis > organelle machinery > translation termination

Genes assigned to this bin (2):
- Asa8G03527
- Asa1G03752
